Organism: Davidia involucrata
Source: MapMan bin assignment (PLAZA 5.0)

Synthase (4):
Dinv04555, Dinv13360, Dinv26705, Dinv32312

Phosphatase (12):
Dinv21923, Dinv06590, Dinv16300, Dinv39104, Dinv13030, Dinv21924, Dinv44759, Dinv21603, Dinv05473, Dinv18738, Dinv22951, Dinv28565

Trehalase (4):
Dinv02502, Dinv06031, Dinv06032, Dinv23367

MapMan bin: Carbohydrate metabolism > trehalose metabolism
Identifier: 3.3
Parent bin: Carbohydrate metabolism
Child terms with annotated genes: Carbohydrate metabolism > trehalose metabolism > trehalose-6-phosphate synthase (4); Carbohydrate metabolism > trehalose metabolism > trehalose-6-phosphate phosphatase (12); Carbohydrate metabolism > trehalose metabolism > trehalase (4)
